Aspirin and miRNAs
Equus caballus pathway, WikiPathways WP4707
This pathway was inferred from Homo sapiens pathway WP4707.gpml (WP4707_r142423) with a 85.0% conversion rate.
Classified as: acetylsalicylic acid drug pathway; microRNA pathway

The effects of aspirin on various miRNAs and the downstream impacts on various processes.

Interactions (the order is not curated; it follows the arrows of the diagram):
1. Acetylsalicylic acid -| eca-mir-126 (MIR126)
2. Acetylsalicylic acid -| hsa-miR-4670-5p
3. Acetylsalicylic acid -| H19 RNA
4. Acetylsalicylic acid -| MIR26B
5. Acetylsalicylic acid -| eca-mir-155 (MIR155)
6. Acetylsalicylic acid -| hsa-miR-21-5p
7. Acetylsalicylic acid -| eca-mir-32 (MIR32)
8. Acetylsalicylic acid -| eca-mir-1-2 (MIR1-2)
9. Acetylsalicylic acid -| eca-mir-98 (MIR98)
10. Acetylsalicylic acid -| MIR15B
11. eca-mir-126 (MIR126) -| PTGS1
12. eca-mir-126 (MIR126) -| PTGS2
13. hsa-miR-4670-5p -| MVD
14. hsa-miR-4670-5p -| Cell growth and proliferation
15. H19 RNA -| Esteradiol and ERB
16. H19 RNA -| PDK1
17. H19 RNA -| [Glycolysis]
18. MIR26B -| ABCC4
19. eca-mir-155 (MIR155) -| NFKB1
20. eca-mir-155 (MIR155) -| NOS3
21. hsa-miR-21-5p -| NFKB1
22. hsa-miR-21-5p -| PPARA
23. hsa-miR-21-5p -| PPARA (PMID 28760335)
24. hsa-miR-21-5p -| Metastasis
25. hsa-miR-21-5p -| VEGFA
26. eca-mir-32 (MIR32) -| ABCC4
27. eca-mir-32 (MIR32) -| PPARA
28. eca-mir-1-2 (MIR1-2) -| Cardiac hypertrophy and fibrosis
29. eca-mir-98 (MIR98) -| WNT1
30. eca-mir-98 (MIR98) -| Cancer cell stability
31. eca-mir-98 (MIR98) -| Cancer cell concentration
32. MIR15B -> [Apoptosis]
33. MIR15B -| Proliferation
34. MIR15B -| VEGFA

Genes and proteins (18): PPARA, MIR32, ABCC4, VEGFA, MVD, PDK1, PTGS2, WNT1, PTGS1, NFKB1, NOS3, MIR26B, MIR155, MIR126, MIR1-2, MIR15B, MIR98, H19

Metabolites: Acetylsalicylic acid

Linked pathways: Apoptosis; Glycolysis
Diagram labels: Label
References:
- Chuppa S et al. (2018) MicroRNA-21 regulates peroxisome proliferator-activated receptor alpha, a molecular mechanism of cardiac pathology in Cardiorenal Syndrome Type 4. Kidney Int. PMID 28760335